DNA replication in Campylorhamphus procurvoides

Class: Genetic information processing. Proteins placed by automatic annotation (unreviewed entries).

Member: ribonucleoside-diphosphate reductase (EC 1.17.4.1). Genes: Rrm1_1 (CAMPRO_R03802, A0A851MTL2)
  a 2'-deoxyribonucleoside 5'-diphosphate + [thioredoxin]-disulfide + H2O = a ribonucleoside 5'-diphosphate + [thioredoxin]-dithiol [RHEA:23252]
